Organism: Cottoperca gobio. Proteins placed by automatic annotation (unreviewed entries).

Sub-pathway: serotonin from L-tryptophan
Step 1 of 2: tryptophan 5-monooxygenase (EC 1.14.16.4). Genes: tph1a (A0A6J2PVX6)
  (6R)-L-erythro-5,6,7,8-tetrahydrobiopterin + L-tryptophan + O2 = 5-hydroxy-L-tryptophan + (4aS,6R)-4a-hydroxy-L-erythro-5,6,7,8-tetrahydrobiopterin [RHEA:16709]

Pathway: serotonin biosynthesis (aromatic compound metabolism) in Cottoperca gobio.
